Organism: Lutibacter agarilyticus. Proteins placed by automatic annotation (unreviewed entries).

Other members. Genes: SAMN06265371_104328 (A0A238X240)

Pathway: purine nucleoside salvage (purine metabolism) in Lutibacter agarilyticus.
